Protein neddylation in Decorospora gaudefroyi

Class: Protein modification. Proteins placed by automatic annotation (unreviewed entries).

Other members. Genes: BDW02DRAFT_213944 (A0A6A5KLA3), BDW02DRAFT_564047 (A0A6A5KTB9)
